EMBL GEMs Luteimonas huabeiensis HB2: Histidine metabolism
Organism: Luteimonas huabeiensis HB2
16 reactions and 16 genes.
The model file names no subsystems; reactions are grouped by the subsystem or pathway that their identifiers have in BiGG, VMH, KEGG or MetaCyc, so a group may be only a fragment of its pathway.

1. Allantoate amidinohydrolase  reversible, EC 3.5.3.4
   Allantoate + H2O ⇌ (-)-Ureidoglycolate + Urea  (cytosol)

2. Phosphoribosylpyrophosphate synthetase, EC 2.7.6.1
   ATP + Alpha-D-Ribose 5-phosphate ⇌ AMP + H+ + 5-Phospho-alpha-D-ribose 1-diphosphate  (cytosol)
   Genes: WP_024889076.1 or WP_024891247.1

3. ATP phosphoribosyltransferase, EC 2.4.2.17
   ATP + 5-Phospho-alpha-D-ribose 1-diphosphate → Diphosphate + 1-(5-Phosphoribosyl)-ATP  (cytosol)
   Genes: WP_024890620.1

4. Phosphoribosyl-ATP pyrophosphatase, EC 3.6.1.31
   H2O + 1-(5-Phosphoribosyl)-ATP → H+ + Diphosphate + 1-(5-Phosphoribosyl)-AMP  (cytosol)
   Genes: WP_052338407.1

5. Phosphoribosyl-AMP cyclohydrolase, EC 3.5.4.19
   H2O + 1-(5-Phosphoribosyl)-AMP → 1-(5-Phosphoribosyl)-5-[(5-phosphoribosylamino)methylideneamino]imidazole-4-carboxamide  (cytosol)
   Genes: WP_052338407.1

6. 1-(5-phosphoribosyl)-5-[(5-phosphoribosylamino)methylideneamino)imidazole-4-carboxamide isomerase, EC 5.3.1.16
   1-(5-Phosphoribosyl)-5-[(5-phosphoribosylamino)methylideneamino]imidazole-4-carboxamide ⇌ 5-[(5-phospho-1-deoxyribulos-1-ylamino)methylideneamino]-1-(5-phosphoribosyl)imidazole-4-carboxamide  (cytosol)
   Genes: WP_024890615.1

7. Imidazole-glycerol-3-phosphate synthase, EC 4.1.3.-
   L-Glutamine + 5-[(5-phospho-1-deoxyribulos-1-ylamino)methylideneamino]-1-(5-phosphoribosyl)imidazole-4-carboxamide → 5-Amino-1-(5-Phospho-D-ribosyl)imidazole-4-carboxamide + D-erythro-1-(Imidazol-4-yl)glycerol 3-phosphate + L-Glutamate + H+  (cytosol)
   Genes: WP_024890614.1 and WP_024890616.1

8. Imidazoleglycerol-phosphate dehydratase, EC 4.2.1.19
   D-erythro-1-(Imidazol-4-yl)glycerol 3-phosphate → H2O + 3-(Imidazol-4-yl)-2-oxopropyl phosphate  (cytosol)
   Genes: WP_024890617.1

9. Histidinol-phosphate transaminase, EC 2.6.1.9
   L-Glutamate + 3-(Imidazol-4-yl)-2-oxopropyl phosphate → 2-Oxoglutarate + L-Histidinol phosphate  (cytosol)
   Genes: WP_024890618.1

10. Histidinol-phosphatase, EC 3.1.3.15
   H2O + L-Histidinol phosphate → L-Histidinol + Phosphate  (cytosol)
   Genes: WP_024890617.1

11. Histidinol dehydrogenase, EC 1.1.1.23
   H2O + L-Histidinol + 2 Nicotinamide adenine dinucleotide → 3 H+ + L-Histidine + 2 Nicotinamide adenine dinucleotide - reduced  (cytosol)
   Genes: WP_052338408.1

12. Histidase r, EC 4.3.1.3
   L-Histidine → Ammonium + Urocanate  (cytosol)
   Genes: WP_024891992.1

13. Urocanase, EC 4.2.1.49
   H2O + Urocanate → 4-Imidazolone-5-propanoate  (cytosol)
   Genes: WP_024891993.1

14. Imidazolonepropionase, EC 3.5.2.7
   H2O + 4-Imidazolone-5-propanoate → H+ + N-Formimidoyl-L-glutamate  (cytosol)
   Genes: WP_024889405.1 or WP_024891162.1

15. FORGLUIH, EC 3.5.3.13
   2 H+ + H2O + N-Formimidoyl-L-glutamate → Ammonia + N-Formyl-L-glutamate  (cytosol)
   Genes: WP_024891160.1

16. N-Formyl-L-glutamate amidohydrolase, EC 3.5.1.68
   H2O + N-Formyl-L-glutamate → Formate + L-Glutamate + 2 H+  (cytosol)
   Genes: WP_043689961.1

Genes: WP_024890620.1, WP_024891160.1, WP_024891992.1, WP_052338408.1, WP_024890617.1, WP_024890618.1, WP_024890614.1, WP_024890616.1, WP_024889405.1, WP_024891162.1, WP_043689961.1, WP_052338407.1, WP_024890615.1, WP_024889076.1, WP_024891247.1, WP_024891993.1